Organism: Dichanthelium oligosanthes. Proteins placed by automatic annotation (unreviewed entries).

Sub-pathway: (S)-3-hydroxy-3-methylglutaryl-CoA from 3-isovaleryl-CoA
Step 2 of 3: methylcrotonoyl-CoA carboxylase (EC 6.4.1.4). Genes: BAE44_0012005 (A0A1E5VPA2)
  3-methylbut-2-enoyl-CoA + hydrogencarbonate + ATP = 3-methyl-(2E)-glutaconyl-CoA + ADP + phosphate + H(+) [RHEA:13589]

Pathway: L-leucine degradation (amino-acid degradation) in Dichanthelium oligosanthes.
